Organism: Lachancea dasiensis. Proteins placed by automatic annotation (unreviewed entries).

Member: UDP-N-acetylglucosamine--dolichyl-phosphate N-acetylglucosaminephosphotransferase (EC 2.7.8.15). Genes: LADA_0A02740G (A0A1G4IML3)
  a di-trans,poly-cis-dolichyl phosphate + UDP-N-acetyl-alpha-D-glucosamine = an N-acetyl-alpha-D-glucosaminyl-diphospho-di-trans,poly-cis-dolichol + UMP [RHEA:13289]
Member: chitobiosyldiphosphodolichol beta-mannosyltransferase (EC 2.4.1.142). Genes: LADA_0C02982G (A0A1G4IYS5)
  an N,N'-diacetylchitobiosyl-diphospho-di-trans,poly-cis-dolichol + GDP-alpha-D-mannose = a beta-D-Man-(1->4)-beta-D-GlcNAc-(1->4)-alpha-D-GlcNAc-diphospho-di-trans,poly-cis-dolichol + GDP + H(+) [RHEA:13865]
Member: dolichyl-phosphate-mannose--protein mannosyltransferase (EC 2.4.1.109). Genes: LADA_0A08350G (A0A1G4IQC1), LADA_0C02608G (A0A1G4IYF0), LADA_0F07272G (A0A1G4JKF9), LADA_0H11034G (A0A1G4K3D3)
  a di-trans,poly-cis-dolichyl beta-D-mannosyl phosphate + L-seryl-[protein] = 3-O-(alpha-D-mannosyl)-L-seryl-[protein] + a di-trans,poly-cis-dolichyl phosphate + H(+) [RHEA:17377]
  a di-trans,poly-cis-dolichyl beta-D-mannosyl phosphate + L-threonyl-[protein] = 3-O-(alpha-D-mannosyl)-L-threonyl-[protein] + a di-trans,poly-cis-dolichyl phosphate + H(+) [RHEA:53396]
Member: dolichyl-phosphate beta-D-mannosyltransferase (EC 2.4.1.83). Genes: LADA_0C12684G (A0A1G4J208)
  a di-trans,poly-cis-dolichyl phosphate + GDP-alpha-D-mannose = a di-trans,poly-cis-dolichyl beta-D-mannosyl phosphate + GDP [RHEA:21184]
Member: dolichyl-diphosphooligosaccharide--protein glycotransferase (EC 2.4.99.18). Genes: LADA_0G04500G (A0A1G4JSB2)
  a di-trans,poly-cis-dolichyl diphosphooligosaccharide + L-asparaginyl-[protein] = N(4)-(oligosaccharide-(1->4)-N-acetyl-beta-D-glucosaminyl-(1->4)-N-acetyl-beta-D-glucosaminyl)-L-asparaginyl-[protein] + a di-trans,poly-cis-dolichyl diphosphate + H(+) [RHEA:22980]
Member: GDP-Man:Man1GlcNAc2-PP-dolichol alpha-1,3-mannosyltransferase (EC 2.4.1.132); GDP-Man:Man2GlcNAc2-PP-dolichol alpha-1,6-mannosyltransferase (EC 2.4.1.257). Genes: LADA_0H10220G (A0A1G4K3C0)
  a beta-D-Man-(1->4)-beta-D-GlcNAc-(1->4)-alpha-D-GlcNAc-diphospho-di-trans,poly-cis-dolichol + GDP-alpha-D-mannose = an alpha-D-Man-(1->3)-beta-D-Man-(1->4)-beta-D-GlcNAc-(1->4)-alpha-D-GlcNAc-diphospho-di-trans,poly-cis-dolichol + GDP + H(+) [RHEA:29515]
  an alpha-D-Man-(1->3)-beta-D-Man-(1->4)-beta-D-GlcNAc-(1->4)-alpha-D-GlcNAc-diphospho-di-trans,poly-cis-dolichol + GDP-alpha-D-mannose = an alpha-D-Man-(1->3)-[alpha-D-Man-(1->6)]-beta-D-Man-(1->4)-beta-D-GlcNAc-(1->4)-alpha-D-GlcNAc-diphospho-di-trans,poly-cis-dolichol + GDP + H(+) [RHEA:29519]
Member: GDP-Man:Man3GlcNAc2-PP-dolichol alpha-1,2-mannosyltransferase (EC 2.4.1.131). Genes: LADA_0E10506G (A0A1G4JE55)
  an alpha-D-Man-(1->3)-[alpha-D-Man-(1->6)]-beta-D-Man-(1->4)-beta-D-GlcNAc-(1->4)-alpha-D-GlcNAc-diphospho-di-trans,poly-cis-dolichol + 2 GDP-alpha-D-mannose = an alpha-D-Man-(1->2)-alpha-D-Man-(1->2)-alpha-D-Man-(1->3)-[alpha-D-Man-(1->6)]-beta-D-Man-(1->4)-beta-D-GlcNAc-(1->4)-alpha-D-GlcNAc-diphospho-di-trans,poly-cis-dolichol + 2 GDP + 2 H(+) [RHEA:29523]
Member: dolichyl-P-Man:Man5GlcNAc2-PP-dolichol alpha-1,3-mannosyltransferase (EC 2.4.1.258). Genes: LADA_0H09274G (A0A1G4K303)
  an alpha-D-Man-(1->2)-alpha-D-Man-(1->2)-alpha-D-Man-(1->3)-[alpha-D-Man-(1->6)]-beta-D-Man-(1->4)-beta-D-GlcNAc-(1->4)-alpha-D-GlcNAc-diphospho-di-trans,poly-cis-dolichol + a di-trans,poly-cis-dolichyl beta-D-mannosyl phosphate = an alpha-D-Man-(1->2)-alpha-D-Man-(1->2)-alpha-D-Man-(1->3)-[alpha-D-Man-(1->3)-alpha-D-Man-(1->6)]-beta-D-Man-(1->4)-beta-D-GlcNAc-(1->4)-alpha-D-GlcNAc-diphospho-di-trans,poly-cis-dolichol + a di-trans,poly-cis-dolichyl phosphate + H(+) [RHEA:29527]
Member: dolichyl-P-Man:Man7GlcNAc2-PP-dolichol alpha-1,6-mannosyltransferase (EC 2.4.1.260). Genes: LADA_0F14422G (A0A1G4JNC3)
  an alpha-D-Man-(1->2)-alpha-D-Man-(1->2)-alpha-D-Man-(1->3)-[alpha-D-Man-(1->2)-alpha-D-Man-(1->3)-alpha-D-Man-(1->6)]-beta-D-Man-(1->4)-beta-D-GlcNAc-(1->4)-alpha-D-GlcNAc-diphospho-di-trans,poly-cis-dolichol + a di-trans,poly-cis-dolichyl beta-D-mannosyl phosphate = an alpha-D-Man-(1->2)-alpha-D-Man-(1->2)-alpha-D-Man-(1->3)-[alpha-D-Man-(1->2)-alpha-D-Man-(1->3)-[alpha-D-Man-(1->6)]-alpha-D-Man-(1->6)]-beta-D-Man-(1->4)-beta-D-GlcNAc-(1->4)-alpha-D-GlcNAc-diphospho-di-trans,poly-cis-dolichol + a di-trans,poly-cis-dolichyl phosphate + H(+) [RHEA:29535]
Member: dolichyl-P-Glc:Glc2Man9GlcNAc2-PP-dolichol alpha-1,2-glucosyltransferase (EC 2.4.1.256). Genes: LADA_0H19306G (A0A1G4K6A5)
  an alpha-D-Glc-(1->3)-alpha-D-Glc-(1->3)-alpha-D-Man-(1->2)-alpha-D-Man-(1->2)-alpha-D-Man-(1->3)-[alpha-D-Man-(1->2)-alpha-D-Man-(1->3)-[alpha-D-Man-(1->2)-alpha-D-Man-(1->6)]-alpha-D-Man-(1->6)]-beta-D-Man-(1->4)-beta-D-GlcNAc-(1->4)-alpha-D-GlcNAc-diphospho-di-trans,poly-cis-dolichol + a di-trans,poly-cis-dolichyl beta-D-glucosyl phosphate = a alpha-D-Glc-(1->2)-alpha-D-Glc-(1->3)-alpha-D-Glc-(1->3)-alpha-D-Man-(1->2)-alpha-D-Man-(1->2)-alpha-D-Man-(1->3)-[alpha-D-Man-(1->2)-alpha-D-Man-(1->3)-[alpha-D-Man-(1->2)-alpha-D-Man-(1->6)]-alpha-D-Man-(1->6)]-beta-D-Man-(1->4)-beta-D-GlcNAc-(1->4)-alpha-D-GlcNAc-diphospho-di-trans,poly-cis-dolichol + a di-trans,poly-cis-dolichyl phosphate + H(+) [RHEA:29543]
Member: dolichyl-P-Glc:Glc1Man9GlcNAc2-PP-dolichol alpha-1,3-glucosyltransferase (EC 2.4.1.265). Genes: LADA_0A01464G (A0A1G4ILZ5)
  an alpha-D-Glc-(1->3)-alpha-D-Man-(1->2)-alpha-D-Man-(1->2)-alpha-D-Man-(1->3)-[alpha-D-Man-(1->2)-alpha-D-Man-(1->3)-[alpha-D-Man-(1->2)-alpha-D-Man-(1->6)]-alpha-D-Man-(1->6)]-beta-D-Man-(1->4)-beta-D-GlcNAc-(1->4)-alpha-D-GlcNAc-diphospho-di-trans,poly-cis-dolichol + a di-trans,poly-cis-dolichyl beta-D-glucosyl phosphate = an alpha-D-Glc-(1->3)-alpha-D-Glc-(1->3)-alpha-D-Man-(1->2)-alpha-D-Man-(1->2)-alpha-D-Man-(1->3)-[alpha-D-Man-(1->2)-alpha-D-Man-(1->3)-[alpha-D-Man-(1->2)-alpha-D-Man-(1->6)]-alpha-D-Man-(1->6)]-beta-D-Man-(1->4)-beta-D-GlcNAc-(1->4)-alpha-D-GlcNAc-diphospho-di-trans,poly-cis-dolichol + a di-trans,poly-cis-dolichyl phosphate + H(+) [RHEA:31307]
Member: ditrans,polycis-polyprenyl diphosphate synthase [(2E,6E)-farnesyl diphosphate specific] (EC 2.5.1.87). Genes: LADA_0F13608G (A0A1G4JN38)
  n isopentenyl diphosphate + (2E,6E)-farnesyl diphosphate = a di-trans,poly-cis-polyprenyl diphosphate + n diphosphate [RHEA:53008]
Member: dolichyl-phosphate-mannose--protein mannosyltransferase (EC 2.4.1.109). Genes: LADA_0F09846G (A0A1G4JLM0)
  a di-trans,poly-cis-dolichyl beta-D-mannosyl phosphate + L-threonyl-[protein] = 3-O-(alpha-D-mannosyl)-L-threonyl-[protein] + a di-trans,poly-cis-dolichyl phosphate + H(+) [RHEA:53396]
  a di-trans,poly-cis-dolichyl beta-D-mannosyl phosphate + L-seryl-[protein] = 3-O-(alpha-D-mannosyl)-L-seryl-[protein] + a di-trans,poly-cis-dolichyl phosphate + H(+) [RHEA:17377]
Member: polyprenal reductase (EC 1.3.1.94). Genes: LADA_0D11584G (A0A1G4J7U2)
  a di-trans,poly-cis-dolichal + NADP(+) = a di-trans,poly-cis-polyprenal + NADPH + H(+) [RHEA:80727]
Other members. Genes: LADA_0B10352G (A0A1G4IV73), LADA_0C09098G (A0A1G4J0H1), LADA_0C10704G (A0A1G4J1B2), LADA_0D10374G (A0A1G4J7S7), LADA_0E13146G (A0A1G4JFF2), LADA_0F00760G (A0A1G4JI30), LADA_0G06524G (A0A1G4JT84)

Pathway: protein glycosylation (protein modification) in Lachancea dasiensis.
